Porphyrin metabolism - Skermanella rosea
KEGG pathway sroe00860
Organism: Skermanella rosea (Prokaryotes > Bacteria > Alphaproteobacteria > Skermanella)
Projected from a reference pathway through KEGG orthologs, so not all of it need apply to this organism.
Class: Metabolism > Metabolism of cofactors and vitamins

[Cobalamin biosynthesis, cobyrinate a,c-diamide => cobalamin (module M00122, complete in this genome)]
1) Cob(II)yrinate a,c diamide => Adenosyl cobyrinate a,c diamide. 2 ATP + 2 Cob(II)yrinate a,c diamide + [Reduced NADPH---hemoprotein reductase] <=> 2 Triphosphate + 2 Adenosyl cobyrinate a,c diamide + [Oxidized NADPH---hemoprotein reductase] (R12184, EC 2.5.1.17). Catalysed by cob(I)alamin adenosyltransferase: cobO (JL101_014630).
2) Adenosyl cobyrinate a,c diamide => Adenosyl cobyrinate hexaamide. Adenosyl cobyrinate a,c diamide + 4 L-Glutamine + 4 ATP + 4 H2O <=> Adenosyl cobyrinate hexaamide + 4 L-Glutamate + 4 Orthophosphate + 4 ADP (R05225, EC 6.3.5.10). Catalysed by adenosylcobyric acid synthase: JL101_014625.
3) Adenosyl cobyrinate hexaamide => Adenosyl cobinamide. ATP + Adenosyl cobyrinate hexaamide + (R)-1-Aminopropan-2-ol <=> ADP + Orthophosphate + Adenosyl cobinamide (R07302, EC 6.3.1.10). Catalysed by cobalamin biosynthesis protein CobC: cobD (JL101_014565).
4) Adenosyl cobinamide => Adenosyl cobinamide phosphate. Adenosyl cobinamide + ATP <=> Adenosyl cobinamide phosphate + ADP (R05221, EC 2.7.1.156). Catalysed by adenosylcobinamide kinase / adenosylcobinamide-phosphate guanylyltransferase: cobU (JL101_014645). Alternatively: Adenosyl cobinamide + GTP <=> Adenosyl cobinamide phosphate + GDP (R06558, EC 2.7.1.156). Catalysed by adenosylcobinamide kinase / adenosylcobinamide-phosphate guanylyltransferase: cobU.
Alternative to steps 3-4: Adenosyl cobyrinate hexaamide => Adenosyl cobinamide phosphate. Adenosyl cobyrinate hexaamide + D-1-Aminopropan-2-ol O-phosphate + ATP <=> Adenosyl cobinamide phosphate + ADP + Orthophosphate (R06529, EC 6.3.1.10). Catalysed by cobalamin biosynthesis protein CobC: cobD.
5) Adenosyl cobinamide phosphate => Adenosine-GDP-cobinamide. Adenosyl cobinamide phosphate + GTP <=> Adenosine-GDP-cobinamide + Diphosphate (R05222, EC 2.7.7.62). Catalysed by adenosylcobinamide kinase / adenosylcobinamide-phosphate guanylyltransferase: cobU.
6) New starting compound: Dimethylbenzimidazole => N1-(5-Phospho-alpha-D-ribosyl)-5,6-dimethylbenzimidazole. Nicotinate D-ribonucleotide + Dimethylbenzimidazole <=> Nicotinate + N1-(5-Phospho-alpha-D-ribosyl)-5,6-dimethylbenzimidazole + H+ (R04148, EC 2.4.2.21). Catalysed by nicotinate-nucleotide--dimethylbenzimidazole phosphoribosyltransferase: cobT (JL101_002785).
7) N1-(5-Phospho-alpha-D-ribosyl)-5,6-dimethylbenzimidazole => alpha-Ribazole. Reaction R04594. No gene is listed for this step.
8) Adenosine-GDP-cobinamide + alpha-Ribazole => Cobamide coenzyme. Cobamide coenzyme + GMP <=> Adenosine-GDP-cobinamide + alpha-Ribazole (R05223, EC 2.7.8.26). Catalysed by adenosylcobinamide-GDP ribazoletransferase: cobS (JL101_002780).

[Heme biosynthesis, plants and bacteria, glutamate => heme (module M00121, complete in this genome)]
1) L-Glutamate => L-Glutamyl-tRNA(Glu). tRNA(Glu) + L-Glutamate + ATP <=> L-Glutamyl-tRNA(Glu) + Diphosphate + AMP (R05578, EC 6.1.1.17). Catalysed by glutamyl-tRNA synthetase: gltX (JL101_010840), gltX (JL101_011555).
2) L-Glutamyl-tRNA(Glu) => (S)-4-Amino-5-oxopentanoate. L-Glutamyl-tRNA(Glu) + NADPH + H+ <=> (S)-4-Amino-5-oxopentanoate + tRNA(Glu) + NADP+ (R04109, EC 1.2.1.70). Catalysed by glutamyl-tRNA reductase: hemA (JL101_020560).
3) (S)-4-Amino-5-oxopentanoate => 5-Aminolevulinate. Reaction R02272. No gene is listed for this step.
4) 5-Aminolevulinate => Porphobilinogen. 2 5-Aminolevulinate <=> Porphobilinogen + 2 H2O (R00036, EC 4.2.1.24). Catalysed by porphobilinogen synthase: hemB (JL101_001270).
5) Porphobilinogen => Hydroxymethylbilane. 4 Porphobilinogen + H2O <=> Hydroxymethylbilane + 4 Ammonia (R00084, EC 2.5.1.61). Catalysed by hydroxymethylbilane synthase: hemC (JL101_028170).
6) Hydroxymethylbilane => Uroporphyrinogen III. Reaction R03165. No gene is listed for this step.
7) Uroporphyrinogen III => Coproporphyrinogen III. Uroporphyrinogen III <=> Coproporphyrinogen III + 4 CO2 (R03197, EC 4.1.1.37). Catalysed by uroporphyrinogen decarboxylase: hemE (JL101_027245).
8) Coproporphyrinogen III => Protoporphyrinogen IX. Coproporphyrinogen III + Oxygen <=> Protoporphyrinogen IX + 2 CO2 + 2 H2O (R03220, EC 1.3.3.3). Catalysed by coproporphyrinogen III oxidase: hemF (JL101_004140). Alternatively: Coproporphyrinogen III + 2 S-Adenosyl-L-methionine <=> Protoporphyrinogen IX + 2 CO2 + 2 L-Methionine + 2 5'-Deoxyadenosine (R06895, EC 1.3.98.3). Catalysed by oxygen-independent coproporphyrinogen III oxidase: hemN (JL101_014805).
9) Protoporphyrinogen IX => Protoporphyrin. Reaction R03222 or R09489 or R12605. No gene is listed for this step.
10) Protoporphyrin => Heme. Protoporphyrin + Fe2+ <=> Heme + 2 H+ (R00310, EC 4.98.1.1). Catalysed by protoporphyrin/coproporphyrin ferrochelatase: hemH (JL101_027240).

[Siroheme biosynthesis, glutamyl-tRNA => siroheme (module M00846, partly present)]
1) L-Glutamyl-tRNA(Glu) => (S)-4-Amino-5-oxopentanoate. Reaction R04109 (hemA), as in step 2 of module M00121.
2) (S)-4-Amino-5-oxopentanoate => 5-Aminolevulinate. Reaction R02272. No gene is listed for this step.
3) 5-Aminolevulinate => Porphobilinogen. Reaction R00036 (hemB), as in step 4 of module M00121.
4) Porphobilinogen => Hydroxymethylbilane. Reaction R00084 (hemC), as in step 5 of module M00121.
5) Hydroxymethylbilane => Uroporphyrinogen III. Reaction R03165. No gene is listed for this step.
6) Uroporphyrinogen III => Precorrin 2. 2 S-Adenosyl-L-methionine + Uroporphyrinogen III <=> 2 S-Adenosyl-L-homocysteine + Precorrin 2 (R03194, EC 2.1.1.107). Catalysed by uroporphyrin-III C-methyltransferase / precorrin-2 dehydrogenase / sirohydrochlorin ferrochelatase: cobA (JL101_013160), cysG (JL101_018670); uroporphyrin-III C-methyltransferase: cobA (JL101_014610), cobA (JL101_026165).
7) Precorrin 2 => Sirohydrochlorin. Precorrin 2 + NAD+ <=> Sirohydrochlorin + NADH + H+ (R03947, EC 1.3.1.76). Catalysed by uroporphyrin-III C-methyltransferase / precorrin-2 dehydrogenase / sirohydrochlorin ferrochelatase: cobA, cysG.
8) Sirohydrochlorin => Siroheme. Siroheme + 2 H+ <=> Fe2+ + Sirohydrochlorin (R02864, EC 4.99.1.4). Catalysed by uroporphyrin-III C-methyltransferase / precorrin-2 dehydrogenase / sirohydrochlorin ferrochelatase: cobA, cysG.

[Cobalamin biosynthesis, aerobic, uroporphyrinogen III => precorrin 2 => cobyrinate a,c-diamide (module M00925, partly present)]
1) Uroporphyrinogen III => Precorrin 2. Reaction R03194 (cobA, cysG), as in step 6 of module M00846.
2) Precorrin 2 => Precorrin 3A. Reaction R03948. No gene is listed for this step.
3) Precorrin 3A => Precorrin 3B. Reaction R05217. No gene is listed for this step.
4) Precorrin 3B => Precorrin 4. S-Adenosyl-L-methionine + Precorrin 3B <=> S-Adenosyl-L-homocysteine + Precorrin 4 (R05180, EC 2.1.1.131). Catalysed by cobalt-precorrin 5A hydrolase / cobalt-factor III methyltransferase / precorrin-3B C17-methyltransferase: cobJ (JL101_014590).
5) Precorrin 4 => Precorrin 5. S-Adenosyl-L-methionine + Precorrin 4 <=> S-Adenosyl-L-homocysteine + Precorrin 5 (R05181, EC 2.1.1.133). Catalysed by precorrin-4/cobalt-precorrin-4 C11-methyltransferase: cobM (JL101_014595).
6) Precorrin 5 => Precorrin 6X. Reaction R05219. No gene is listed for this step.
7) Precorrin 6X => Precorrin 6Y. Reaction R05150. No gene is listed for this step.
8) Precorrin 6Y => Precorrin 8X. 2 S-Adenosyl-L-methionine + Precorrin 6Y <=> 2 S-Adenosyl-L-homocysteine + Precorrin 8X + CO2 (R05149, EC 2.1.1.132). Catalysed by precorrin-6B C5,15-methyltransferase / cobalt-precorrin-6B C5,C15-methyltransferase: cbiE (JL101_014580).
9) Precorrin 8X => Hydrogenobyrinate. Reaction R05177. No gene is listed for this step.
10) Hydrogenobyrinate => Hydrogenobyrinate a,c diamide. Hydrogenobyrinate + 2 L-Glutamine + 2 ATP + 2 H2O <=> Hydrogenobyrinate a,c diamide + 2 Orthophosphate + 2 L-Glutamate + 2 ADP (R05224, EC 6.3.5.9). Catalysed by cobyrinic acid a,c-diamide synthase: JL101_014615.
11) Hydrogenobyrinate a,c diamide => Cob(II)yrinate a,c diamide. Hydrogenobyrinate a,c diamide + Cobalt ion + ATP + H2O <=> Cob(II)yrinate a,c diamide + Orthophosphate + ADP + H+ (R05227, EC 6.6.1.2). Catalysed by cobaltochelatase CobN: cobN (JL101_014635); cobaltochelatase CobS: cobS (JL101_001775); cobaltochelatase CobT: cobT (JL101_001770).

[Further reactions]
Cobalt-factor III => Cobalt-precorrin 4. S-Adenosyl-L-methionine + Cobalt-factor III + Reduced acceptor <=> S-Adenosyl-L-homocysteine + Cobalt-precorrin 4 + Acceptor (R11580, EC 2.1.1.272). Catalysed by cobalt-precorrin 5A hydrolase / cobalt-factor III methyltransferase / precorrin-3B C17-methyltransferase: cobJ.
Cobalt-precorrin 4 => Cobalt-precorrin 5A. Cobalt-precorrin 4 + S-Adenosyl-L-methionine <=> Cobalt-precorrin 5A + S-Adenosyl-L-homocysteine (R05810, EC 2.1.1.271). Catalysed by precorrin-4/cobalt-precorrin-4 C11-methyltransferase: cobM.
Cobalt-precorrin 5A => Cobalt-precorrin 5B. Cobalt-precorrin 5A + H2O <=> Cobalt-precorrin 5B + Acetaldehyde (R07772, EC 3.7.1.12). Catalysed by cobalt-precorrin 5A hydrolase / cobalt-factor III methyltransferase / precorrin-3B C17-methyltransferase: cobJ.
Cobalt-dihydro-precorrin 6 => Cobalt-precorrin 7. Cobalt-dihydro-precorrin 6 + S-Adenosyl-L-methionine <=> Cobalt-precorrin 7 + S-Adenosyl-L-homocysteine + CO2 (R07774, EC 2.1.1.196). Catalysed by precorrin-6B C5,15-methyltransferase / cobalt-precorrin-6B C5,C15-methyltransferase: cbiE.
Cobalt-precorrin 7 => Cobalt-precorrin 8. Cobalt-precorrin 7 + S-Adenosyl-L-methionine <=> Cobalt-precorrin 8 + S-Adenosyl-L-homocysteine (R07775, EC 2.1.1.289). Catalysed by precorrin-6B C5,15-methyltransferase / cobalt-precorrin-6B C5,C15-methyltransferase: cbiE.
Cobyrinate => Cob(II)yrinate a,c diamide. Cobyrinate + 2 L-Glutamine + 2 ATP + 2 H2O <=> Cob(II)yrinate a,c diamide + 2 L-Glutamate + 2 ADP + 2 Orthophosphate (R05815, EC 6.3.5.11). Catalysed by cobyrinic acid a,c-diamide synthase: JL101_014615.
Coproporphyrin III => Fe-coproporphyrin III. Fe-coproporphyrin III + 2 H+ <=> Coproporphyrin III + Fe2+ (R11329, EC 4.99.1.9). Catalysed by protoporphyrin/coproporphyrin ferrochelatase: hemH.
Glycine => 5-Aminolevulinate. Succinyl-CoA + Glycine <=> 5-Aminolevulinate + CoA + CO2 (R00830, EC 2.3.1.37). Catalysed by 5-aminolevulinate synthase: hemA (JL101_015235), hemA (JL101_018690).
Siroheme => 12,18-Didecarboxysiroheme. Siroheme <=> 12,18-Didecarboxysiroheme + 2 CO2 (R12000, EC 4.1.1.111). Catalysed by siroheme decarboxylase: JL101_013185, JL101_013190.
Cob(I)yrinate a,c diamide => Adenosyl cobyrinate a,c diamide. Cob(I)yrinate a,c diamide + ATP <=> Adenosyl cobyrinate a,c diamide + Triphosphate (R05220, EC 2.5.1.17). Catalysed by cob(I)alamin adenosyltransferase: cobO.
Uroporphyrinogen I => Coproporphyrinogen I. Uroporphyrinogen I <=> Coproporphyrinogen I + 4 CO2 (R04972, EC 4.1.1.37). Catalysed by uroporphyrinogen decarboxylase: hemE.
Protoporphyrin => Magnesium protoporphyrin. ATP + Protoporphyrin + Magnesium cation + H2O <=> ADP + Orthophosphate + Magnesium protoporphyrin + 2 H+ (R03877, EC 6.6.1.1). Catalysed by magnesium chelatase subunit I: bchI (JL101_015380).
Magnesium protoporphyrin => Magnesium protoporphyrin monomethyl ester. S-Adenosyl-L-methionine + Magnesium protoporphyrin <=> S-Adenosyl-L-homocysteine + Magnesium protoporphyrin monomethyl ester (R04237, EC 2.1.1.11). Catalysed by magnesium-protoporphyrin O-methyltransferase: bchM (JL101_015195).
Magnesium protoporphyrin monomethyl ester => 13(1)-Hydroxy-magnesium-protoporphyrin IX 13-monomethyl ester. Magnesium protoporphyrin monomethyl ester + NADPH + H+ + Oxygen <=> 13(1)-Hydroxy-magnesium-protoporphyrin IX 13-monomethyl ester + NADP+ + H2O (R06265, EC 1.14.13.81). Catalysed by magnesium-protoporphyrin IX monomethyl ester (oxidative) cyclase: acsF (JL101_015225).
13(1)-Hydroxy-magnesium-protoporphyrin IX 13-monomethyl ester => 13(1)-Oxo-magnesium-protoporphyrin IX 13-monomethyl ester. 13(1)-Hydroxy-magnesium-protoporphyrin IX 13-monomethyl ester + NADPH + H+ + Oxygen <=> 13(1)-Oxo-magnesium-protoporphyrin IX 13-monomethyl ester + NADP+ + 2 H2O (R06266, EC 1.14.13.81). Catalysed by magnesium-protoporphyrin IX monomethyl ester (oxidative) cyclase: acsF.
13(1)-Oxo-magnesium-protoporphyrin IX 13-monomethyl ester => Divinylprotochlorophyllide. 13(1)-Oxo-magnesium-protoporphyrin IX 13-monomethyl ester + NADPH + H+ + Oxygen <=> Divinylprotochlorophyllide + NADP+ + 2 H2O (R06267, EC 1.14.13.81). Catalysed by magnesium-protoporphyrin IX monomethyl ester (oxidative) cyclase: acsF.
Chlorophyllide => Chlorophyll a. Chlorophyllide + Phytyl diphosphate <=> Chlorophyll a + Diphosphate (R06284, EC 2.5.1.62). Catalysed by chlorophyll/bacteriochlorophyll a synthase: chlG (JL101_015390).
Chlorophyllide => 3-Vinylbacteriochlorophyllide a. Chlorophyllide + 2 Reduced ferredoxin + ATP + H2O + 2 H+ <=> 3-Vinylbacteriochlorophyllide a + 2 Oxidized ferredoxin + ADP + Orthophosphate (R09053, EC 1.3.7.15). Catalysed by 3,8-divinyl chlorophyllide a/chlorophyllide a reductase subunit Y: bchY (JL101_015290); 3,8-divinyl chlorophyllide a/chlorophyllide a reductase subunit Z: bchZ (JL101_015285).
3-Vinylbacteriochlorophyllide a => 3-Hydroxyethylbacteriochlorophyllide a. 3-Vinylbacteriochlorophyllide a + H2O <=> 3-Hydroxyethylbacteriochlorophyllide a (R09054, EC 4.2.1.165). Catalysed by 3-vinyl bacteriochlorophyllide hydratase: bchF (JL101_015170).
3-Hydroxyethylbacteriochlorophyllide a => Bacteriochlorophyllide a. 3-Hydroxyethylbacteriochlorophyllide a + NAD+ <=> Bacteriochlorophyllide a + NADH + H+ (R09055, EC 1.1.1.396). Catalysed by bacteriochlorophyllide a dehydrogenase: bchC (JL101_015300).
Bacteriochlorophyllide b => Geranylgeranyl bacteriochlorophyllide b. Bacteriochlorophyllide b + Geranylgeranyl diphosphate <=> Geranylgeranyl bacteriochlorophyllide b + Diphosphate (R11517, EC 2.5.1.133). Catalysed by chlorophyll/bacteriochlorophyll a synthase: chlG.
Bacteriochlorophyllide a => Geranylgeranyl bacteriochlorophyllide a. Geranylgeranyl diphosphate + Bacteriochlorophyllide a <=> Geranylgeranyl bacteriochlorophyllide a + Diphosphate (R11514, EC 2.5.1.133). Catalysed by chlorophyll/bacteriochlorophyll a synthase: chlG.
Chlorophyllide => 3-Hydroxyethylchlorophyllide a. Chlorophyllide + H2O <=> 3-Hydroxyethylchlorophyllide a (R09059, EC 4.2.1.165). Catalysed by 3-vinyl bacteriochlorophyllide hydratase: bchF.
3-Hydroxyethylchlorophyllide a => 3-Hydroxyethylbacteriochlorophyllide a. 3-Hydroxyethylchlorophyllide a + 2 Reduced ferredoxin + ATP + H2O + 2 H+ <=> 3-Hydroxyethylbacteriochlorophyllide a + 2 Oxidized ferredoxin + ADP + Orthophosphate (R09060, EC 1.3.7.15). Catalysed by 3,8-divinyl chlorophyllide a/chlorophyllide a reductase subunit Y: bchY; 3,8-divinyl chlorophyllide a/chlorophyllide a reductase subunit Z: bchZ.
Chlorophyllide b => Chlorophyll b. Chlorophyllide b + Phytyl diphosphate <=> Chlorophyll b + Diphosphate (R09067, EC 2.5.1.62). Catalysed by chlorophyll/bacteriochlorophyll a synthase: chlG.
Protochlorophyllide => Chlorophyllide. Chlorophyllide + Oxidized ferredoxin + 2 ADP + 2 Orthophosphate <=> Protochlorophyllide + Reduced ferredoxin + 2 ATP + 2 H2O (R06282, EC 1.3.7.7). Catalysed by light-independent protochlorophyllide reductase subunit L: bchL (JL101_015190).
Fe2+ => Fe3+. Oxygen + 4 Fe2+ + 4 H+ <=> 4 Fe3+ + 2 H2O (R00078, EC 1.16.3.1). Catalysed by bacterioferritin: bfr (JL101_009035), bfr (JL101_013920).
Heme => Heme O. Heme + H2O + trans,trans-Farnesyl diphosphate <=> Heme O + Diphosphate (R07411, EC 2.5.1.141). Catalysed by heme o synthase: cyoE (JL101_023475).
Cob(I)alamin => Cobamide coenzyme. ATP + Cob(I)alamin <=> Triphosphate + Cobamide coenzyme (R01492, EC 2.5.1.17). Catalysed by cob(I)alamin adenosyltransferase: cobO.
Cobinamide => Adenosyl cobinamide. ATP + Cobinamide <=> Triphosphate + Adenosyl cobinamide (R07268, EC 2.5.1.17). Catalysed by cob(I)alamin adenosyltransferase: cobO.

[Modules complete in this genome]
Heme biosynthesis, plants and bacteria, glutamate => heme (M00121)
Cobalamin biosynthesis, cobyrinate a,c-diamide => cobalamin (M00122)
